A KEGG organism pathway
Organism: Mycosarcoma maydis (Eukaryotes > Fungi > Basidiomycetes > Ustilaginomycetes)
Genes are placed on KEGG's reference pathway by orthology. The organism may not use every step.
Only part of this genome's gene assignments is listed here.

Genes:
- UMAG_01458: putative DNA-directed DNA polymerase delta POL3 [K02327; EC 2.7.7.7]
- UMAG_04976: hypothetical protein [K02328]
- UMAG_03766: hypothetical protein [K03504]
- UMAG_00527: hypothetical protein [K03505]
- UMAG_01691: hypothetical protein [K03657; EC 5.6.2.4]
- UMAG_05403: putative proliferating cell nuclear antigen [K04802]
- UMAG_05156: putative Replication factor-A protein 1 [K07466]
- UMAG_04275: hypothetical protein [K08736]
- UMAG_02579: hypothetical protein [K10739]
- UMAG_04165: hypothetical protein [K10740]
- UMAG_03141: hypothetical protein [K10746; EC 3.1.-.-]
- UMAG_11196: putative DNA ligase I [K10747; EC 6.5.1.1, 6.5.1.6, 6.5.1.7]
- UMAG_03434: hypothetical protein [K10754]
- UMAG_00216: putative DNA replication factor C subunit protein [K10755]
- UMAG_00729: putative replication factor C subunit 4 [K10755]
- UMAG_00920: putative DNA replication factor C subunit protein [K10756]
- UMAG_04623: putative replication factor C subunit 3 [K10756]
- UMAG_01932: hypothetical protein [K10858]

Name of this pathway: Mismatch repair - Mycosarcoma maydis
KEGG pathway uma03430
Class: Genetic Information Processing > Replication and repair
